Pathway: Sulfur relay system - Staphylococcus edaphicus
KEGG pathway seda04122
Organism: Staphylococcus edaphicus (Prokaryotes > Bacteria > Bacilli > Staphylococcus)
Derived from the reference map by orthology, which does not show that the pathway is active here.
Class: Genetic Information Processing > Folding, sorting and degradation

Ubiquitin and ubiquitin-like proteins (Ubls) are signalling messengers that control many cellular functions, such as cell proliferation, apoptosis, and DNA repair. It is suggested that Ub-protein modification evolved from prokaryotic sulfurtransfer systems. Molybdenum cofactor (Moco) and thiamin are sulfur-containing cofactors whose biosynthesis includes a key sulfur transfer step that uses unique sulfur carrier proteins, MoaD and ThiS. Ubiquitin, MoaD, and ThiS are all structurally related proteins whose C-termini are activated through adenylation by homologous E1-like enzymes. s2T biosynthesis may share similar chemistry with Moco and thiamin synthesis. In Saccharomyces cerevisiae, Urm1 and Uba4 function as part of a ubl protein conjugation system, though they have sequence homology to bacterial sulfur-transfer enzymes and the ability to function in sulfur transfer.

Interactions and regulation (reference wiring, genes placed by orthology):
moaD binds MNY58_03415 [moeB].
moaD activates MNY58_03440 [MOCS2B].
MNY58_06005 [iscS]/MNY58_06455 [iscS] activates MNY58_03415 [moeB].
MNY58_06005 [iscS]/MNY58_06455 [iscS] activates thiI.
thiI binds MNY58_00340 [thiF].
thiS activates MNY58_00340 [thiF].

Genes:
MNY58_06005: cysteine desulfurase [K04487; EC 2.8.1.7]
MNY58_06455: cysteine desulfurase [K04487; EC 2.8.1.7]
mnmA (MNY58_06460): tRNA 2-thiouridine(34) synthase MnmA [K00566; EC 2.8.1.13]
MNY58_03440: molybdenum cofactor biosynthesis protein MoaE [K03635; EC 2.8.1.12]
moaA (MNY58_03455): GTP 3',8-cyclase MoaA [K03639; EC 4.1.99.22]
moaD (MNY58_03445): molybdopterin converting factor subunit 1 [K03636]
MNY58_03415: ThiF family adenylyltransferase [K21029; EC 2.7.7.80]
moaC (MNY58_03425): cyclic pyranopterin monophosphate synthase MoaC [K03637; EC 4.6.1.17]
MNY58_03420: molybdenum cofactor biosynthesis protein MoaB [K03638; EC 2.7.7.75]
thiI (MNY58_06010): tRNA 4-thiouridine(8) synthase ThiI [K03151; EC 2.8.1.4]
thiS (MNY58_00350): sulfur carrier protein ThiS [K03154]
MNY58_00340: ThiF family adenylyltransferase [K03148; EC 2.7.7.73]
